Chorismate biosynthesis in Halarchaeum rubridurum

Class: Metabolic intermediate biosynthesis. Proteins placed by automatic annotation (unreviewed entries).

Sub-pathway: chorismate from D-erythrose 4-phosphate and phosphoenolpyruvate
Step 3 of 7: 3-dehydroquinate dehydratase (EC 4.2.1.10). Genes: aroD (GCM10009017_17950, A0A830FZR5)
  3-dehydroquinate = 3-dehydroshikimate + H2O [RHEA:21096]
Step 4 of 7: shikimate dehydrogenase (NADP(+)) (EC 1.1.1.25). Genes: aroE (GCM10009017_17900, A0A830FZP8)
  shikimate + NADP(+) = 3-dehydroshikimate + NADPH + H(+) [RHEA:17737]
Step 5 of 7: shikimate kinase (EC 2.7.1.71). Genes: aroK (GCM10009017_13370, A0A830FRI9)
  shikimate + ATP = 3-phosphoshikimate + ADP + H(+) [RHEA:13121]
Step 6 of 7: 3-phosphoshikimate 1-carboxyvinyltransferase (EC 2.5.1.19). Genes: aroA (GCM10009017_13170, A0A830FRH0)
  3-phosphoshikimate + phosphoenolpyruvate = 5-O-(1-carboxyvinyl)-3-phosphoshikimate + phosphate [RHEA:21256]
Step 7 of 7: chorismate synthase (EC 4.2.3.5). Genes: aroC (GCM10009017_13160, A0A830FUT6)
  5-O-(1-carboxyvinyl)-3-phosphoshikimate = chorismate + phosphate [RHEA:21020]
